Organism: Manihot esculenta
Source: MapMan bin assignment (MapMan store resource 540)

Genes assigned to this bin (5):
LOC110608529 LOC110619802 manes.18g077800 manes.18g077900 LOC110616316

MapMan bin: External stimuli response > pathogen > defense mechanisms > defensin activities > defensin (PDF2)
Identifier: 26.9.3.2.2
Parent bin: External stimuli response > pathogen > defense mechanisms > defensin activities
